Organism: Pseudarthrobacter sulfonivorans. Proteins placed by automatic annotation (unreviewed entries).

Other members. Genes: AU252_08385 (A0A0U3QA32)

Pathway: mycobactin biosynthesis (siderophore biosynthesis) in Pseudarthrobacter sulfonivorans.
